One subsystem of AGORA2 Clostridium chauvoei JF4335, a genome-scale metabolic model of Clostridium chauvoei JF4335, version 2.01: 6 reactions and 12 genes.

- D-Glucose 1-phosphate + H+ + UTP <-> Diphosphate + UDPglucose in the cytosol. UTP-Glucose-1-Phosphate Uridylyltransferase (EC 2.7.7.9), encoded by CCH01_RS02975 or CCH01_RS02395.
- UDPglucose <-> UDP-D-galactose(2-) in the cytosol. UDPglucose 4-Epimerase (EC 5.1.3.2), encoded by CCH01_RS02850 or CCH01_RS02285 or CCH01_RS12485.
- D-galactopyranose 1-phosphate + H+ + UTP <-> Diphosphate + UDP-D-galactose(2-) in the cytosol. Galactose-1-Phosphate Uridylyltransferase (EC 2.7.7.10, 2.7.7.64), encoded by CCH01_RS04730.
- H2O + Lactose -> D-Galactose + D-glucose in the cytosol. b-galactosidase (EC 3.2.1.23), encoded by CCH01_RS10325 or CCH01_RS10585 or CCH01_RS10715 or CCH01_RS07520.
- ATP + D-Galactose -> ADP + D-galactopyranose 1-phosphate + H+ in the cytosol. Galactokinase (EC 2.7.1.6), encoded by CCH01_RS04725.
- D-Tagatose 1,6-biphosphate <-> Dihydroxyacetone phosphate + Glyceraldehyde 3-phosphate in the cytosol. Tagatose-bisphosphate aldolase (EC 4.1.2.40), encoded by CCH01_RS11825.

Subsystem: Galactose metabolism